Lyases: carbon-sulfur lyases (EC 4.4) in the metabolic network bigg_iJO1366 of Escherichia coli (strain K12)

- Lactoylglutathione lyase (LGTHL): methylglyoxal + glutathione => (R)-S-lactoylglutathione [cytoplasm]. Genes: gloA. EC 4.4.1.5
- S-ribosylhomocysteine cleavage enzyme (RHCCE): S-Ribosyl-L-homocysteine => (S)-4,5-dihydroxypentane-2,3-dione + L-homocysteine [cytoplasm]. Genes: luxS. EC 4.4.1.21
- Formaldehyde glutathione ligase (spontaneous) (FALGTHLs): formaldehyde + glutathione <=> S-(hydroxymethyl)glutathione [cytoplasm]. Genes: s0001. EC 4.4.1.22
- Cystathionine b-lyase (CYSTL): L,L-cystathionine + H2O => L-homocysteine + pyruvate + NH4(+) [cytoplasm]. Genes: malY or metC. EC 4.4.1.13
- D-cysteine desulfhydrase (CYSDDS): D-cysteine + H2O => hydrogen sulfide + H(+) + pyruvate + NH4(+) [cytoplasm]. Genes: dcyD. EC 4.4.1.15
- Cysteine Desulfhydrase (CYSDS): L-cysteine + H2O => hydrogen sulfide + H(+) + pyruvate + NH4(+) [cytoplasm]. Genes: metC or tnaA. EC 4.4.1.28, 4.4.1.13, 4.1.99.1
